# PH01000227G0020 targets

Organism: Phyllostachys heterocycla
Source: PlantRegMap
Method: promoter scan with the factor's binding motif, no further support

Genes with the motif in their promoter (187):
PH01000001G2640 PH01000003G3690 PH01000004G0260 PH01000004G1350 PH01000005G2010 PH01000012G1890 PH01000015G0260 PH01000023G1030 PH01000024G1360 PH01000025G0810 PH01000027G0800 PH01000036G0710 PH01000036G1600 PH01000037G1240 PH01000041G1000 PH01000042G2200 PH01000046G0290 PH01000049G0910 PH01000049G1070 PH01000056G0780 PH01000059G1620 PH01000064G0630 PH01000065G0660 PH01000066G1550 PH01000090G1800
PH01000096G0020 PH01000120G0010 PH01000132G1020 PH01000135G0090 PH01000145G0340 PH01000145G1200 PH01000150G0690 PH01000168G1080 PH01000174G1260 PH01000174G1270 PH01000197G0760 PH01000209G1260 PH01000213G1010 PH01000228G0970 PH01000243G0810 PH01000244G0120 PH01000248G0210 PH01000254G0430 PH01000262G1180 PH01000264G0310 PH01000267G0590 PH01000273G0940 PH01000277G0990 PH01000286G0290 PH01000286G1200
PH01000289G0120 PH01000301G0090 PH01000303G0870 PH01000307G0630 PH01000307G0640 PH01000320G0680 PH01000325G0560 PH01000339G0810 PH01000346G0510 PH01000347G1060 PH01000352G0050 PH01000361G0580 PH01000364G0360 PH01000370G0270 PH01000410G0420 PH01000411G0110 PH01000413G0570 PH01000426G1010 PH01000436G0090 PH01000437G0360 PH01000439G0880 PH01000440G1020 PH01000445G0590 PH01000445G0600 PH01000462G0330
PH01000477G0510 PH01000524G0310 PH01000532G0440 PH01000561G0410 PH01000562G0500 PH01000567G0250 PH01000594G0630 PH01000614G0500 PH01000632G0570 PH01000653G0240 PH01000656G0720 PH01000687G0020 PH01000702G0290 PH01000706G0500 PH01000715G0370 PH01000715G0380 PH01000740G0850 PH01000753G0690 PH01000754G0010 PH01000802G0620 PH01000804G0440 PH01000814G0420 PH01000891G0020 PH01000915G0320 PH01000924G0700
PH01000949G0440 PH01001030G0640 PH01001092G0040 PH01001102G0170 PH01001157G0380 PH01001170G0330 PH01001179G0110 PH01001221G0140 PH01001240G0520 PH01001317G0490 PH01001328G0200 PH01001333G0220 PH01001341G0230 PH01001366G0330 PH01001369G0320 PH01001411G0200 PH01001413G0470 PH01001415G0630 PH01001437G0080 PH01001489G0180 PH01001512G0430 PH01001525G0300 PH01001536G0030 PH01001546G0320 PH01001555G0240
PH01001567G0390 PH01001577G0100 PH01001599G0240 PH01001641G0280 PH01001671G0190 PH01001671G0410 PH01001672G0330 PH01001686G0330 PH01001784G0070 PH01001798G0120 PH01001804G0110 PH01001881G0200 PH01001881G0300 PH01001881G0320 PH01001914G0290 PH01001941G0300 PH01001950G0080 PH01002014G0030 PH01002084G0030 PH01002132G0070 PH01002142G0270 PH01002172G0160 PH01002184G0150 PH01002280G0320 PH01002407G0140
PH01002461G0050 PH01002466G0070 PH01002481G0160 PH01002495G0070 PH01002647G0160 PH01002648G0250 PH01002674G0060 PH01002703G0160 PH01002718G0180 PH01002795G0170 PH01002826G0040 PH01002869G0040 PH01002938G0160 PH01002959G0020 PH01003028G0250 PH01003097G0160 PH01003190G0060 PH01003292G0030 PH01003334G0030 PH01003509G0080 PH01003520G0150 PH01003579G0140 PH01004053G0150 PH01004069G0020 PH01004165G0040
PH01004284G0100 PH01004346G0020 PH01004624G0100 PH01004767G0050 PH01005048G0020 PH01005217G0040 PH01005919G0030 PH01006139G0010 PH01006874G0010 PH01007976G0010 PH01008325G0020 PH01086364G0010
